Organism: Liberibacter crescens BT-1, genome GCF_000325745.1 (Alphaproteobacteria); 5 of 7 orthologous groups of one pathway present.

- NrdD, Anaerobic ribonucleoside-triphosphate reductase (COG1328; EC 1.1.98.6): B488_RS01775 (WP_015272778.1, 953 aa)
- Dcd, dCTP deaminase (COG0717; EC 3.5.4.13): B488_RS06415 (WP_041770815.1, 363 aa)
- Dut, dUTP pyrophosphatase (dUTPase) (COG0756; EC 3.6.1.23): B488_RS02640 (WP_015272964.1, 152 aa)
- ThyA, Thymidylate synthase (COG0207; EC 2.1.1.45): B488_RS03080 (WP_015273053.1, 264 aa)
- Tmk, Thymidylate kinase (COG0125; EC 2.7.4.9): B488_RS03840 (WP_015273222.1, 222 aa)
Not found in this genome: Dut2 (COG4508), ThyX (COG1351)

Pathway or system: Thymidylate biosynthesis.
